AMP biosynthesis via de novo pathway in Leeuwenhoekiella aequorea

Class: Purine metabolism. Proteins placed by automatic annotation (unreviewed entries).

Sub-pathway: AMP from IMP
Step 1 of 2: adenylosuccinate synthase (EC 6.3.4.4). Genes: purA (DSM00_1251, A0A4Q0PBB1)
  IMP + L-aspartate + GTP = N(6)-(1,2-dicarboxyethyl)-AMP + GDP + phosphate + 2 H(+) [RHEA:15753]
Step 2 of 2: adenylosuccinate lyase (EC 4.3.2.2). Genes: DSM00_1389 (A0A4Q0PAI2)
  (2S)-2-[5-amino-1-(5-phospho-beta-D-ribosyl)imidazole-4-carboxamido]succinate = 5-amino-1-(5-phospho-beta-D-ribosyl)imidazole-4-carboxamide + fumarate [RHEA:23920]
  N(6)-(1,2-dicarboxyethyl)-AMP = fumarate + AMP [RHEA:16853]
